EMBL GEMs Mahella australiensis 50 1 BON: Fatty acid synthesis
Organism: Mahella australiensis 50 1 BON
3 reactions and 2 genes.
The model file names no subsystems; reactions are grouped by the subsystem or pathway that their identifiers have in BiGG, VMH, KEGG or MetaCyc, so a group may be only a fragment of its pathway.

- Acetyl-CoA + 23 H+ + 8 Malonyl-CoA + 16 Nicotinamide adenine dinucleotide phosphate - reduced → 8 CO2 + 9 Coenzyme A + 7 H2O + 16 Nicotinamide adenine dinucleotide phosphate + Octadecanoate (n-C18:0) in the cytosol. B-ketoacyl synthetase (octadecanoate) (EC 2.3.1.41), encoded by WP_013780673.1 and WP_013780678.1.
- Acetyl-CoA + 22 H+ + 8 Malonyl-CoA + 15 Nicotinamide adenine dinucleotide phosphate - reduced → 8 CO2 + 9 Coenzyme A + 7 H2O + 15 Nicotinamide adenine dinucleotide phosphate + Octadecenoate (n-C18:1) in the cytosol. B-ketoacyl synthetase (n-C18:1), encoded by WP_013780673.1 and WP_013780678.1.
- Acetyl-CoA + 19 H+ + 7 Malonyl-CoA + 13 Nicotinamide adenine dinucleotide phosphate - reduced → 7 CO2 + 8 Coenzyme A + 6 H2O + Hexadecenoate (n-C16:1) + 13 Nicotinamide adenine dinucleotide phosphate in the cytosol. B-ketoacyl synthetase (n-C16:1), encoded by WP_013780673.1 and WP_013780678.1.

Genes: WP_013780673.1, WP_013780678.1